DTDP-L-rhamnose biosynthesis in Gulosibacter macacae

Class: Carbohydrate biosynthesis. Proteins placed by automatic annotation (unreviewed entries).

Other members. Genes: rfbD (EG850_07140, A0A3P3VZC3)
